Organism: Leishmania infantum. Proteins placed by automatic annotation (unreviewed entries).

Sub-pathway: alpha-D-mannose 1-phosphate from D-fructose 6-phosphate
Step 1 of 2: mannose-6-phosphate isomerase (EC 5.3.1.8). Genes: PMI (LINJ_32_1660, A2CIG5), mpi (A2CII6)
  D-mannose 6-phosphate = D-fructose 6-phosphate [RHEA:12356]
Step 2 of 2: phosphomannomutase (EC 5.4.2.8). Genes: PMM (LINJ_36_2070, A4IDG8)
  alpha-D-mannose 1-phosphate = D-mannose 6-phosphate [RHEA:11140]

Not placed at a step:
Other members. Genes: GDPMP (LINJ_23_0120, A4I048), mpi (A0A3G1SVQ3)

Pathway: GDP-alpha-D-mannose biosynthesis (nucleotide-sugar biosynthesis) in Leishmania infantum.
